One subsystem of AGORA2 Lactobacillus coleohominis 101 4 CHN, a genome-scale metabolic model of Lactobacillus coleohominis 101 4 CHN, version 2.01: 9 reactions and 8 genes.
Reactions are grouped by the subsystem they have in other AGORA2 strains.

1. 4-hydroxy-tetrahydrodipicolinate synthase
   L-Aspartate 4-semialdehyde + Pyruvate <=> 4-hydroxy-tetrahydrodipicolinate + H2O + H+  (cytoplasm)
   Genes: 575594.3.185.peg

2. 4-hydroxy-tetrahydrodipicolinate reductase
   4-hydroxy-tetrahydrodipicolinate + H+ + NADH <=> H2O + NAD+ + 2,3,4,5-Tetrahydrodipicolinate  (cytoplasm)
   Genes: 575594.3.186.peg

3. L,L-diaminopimelate aminotransferase (irreversible)
   L-glutamate + H2O + H+ + 2,3,4,5-Tetrahydrodipicolinate => LL-2,6-Diaminoheptanedioate + 2-Oxoglutarate  (cytoplasm)
   Genes: 575594.3.183.peg

4. diaminopimelate epimerase, EC 5.1.1.7
   LL-2,6-Diaminoheptanedioate <=> meso-2,6-Diaminoheptanedioate  (cytoplasm)
   Genes: g.2455.peg.991

5. diaminopimelate decarboxylase, EC 4.1.1.20
   meso-2,6-Diaminoheptanedioate + H+ => CO2 + L-lysine  (cytoplasm)
   Genes: 575594.3.806_21.peg

6. Acetyl-L,L-diaminopimelate aminotransferase, EC 2.6.1.-
   2-Oxoglutarate + N6-Acetyl-LL-2,6-diaminoheptanedioate <=> N Acetyl L 2 amino 6 oxopimelate + L-glutamate  (cytoplasm)
   Genes: 575594.3.184.peg

7. Dihydrodipicolinate reductase (NADPH), reversible, EC 1.3.1.26
   2,3-Dihydrodipicolinate + H+ + NADPH <=> NADP+ + 2,3,4,5-Tetrahydrodipicolinate  (cytoplasm)

8. Lysine biosynthesis AAA pathway 2/AcetylCoA to Lysine
   N2-Acetyl-L-aminoadipyl-delta-phosphate + NADPH => N2-Acetyl-L-aminoadipate semialdehyde + NADP+ + phosphate  (cytoplasm)
   Genes: g.2455.peg.412

9. N-acetyl-L,L-diaminopimelate deacetylase irreversible
   H2O + N6-Acetyl-LL-2,6-diaminoheptanedioate => LL-2,6-Diaminoheptanedioate + Acetate  (cytoplasm)
   Genes: 575594.3.180_17.peg

Genes: 575594.3.183.peg, 575594.3.186.peg, 575594.3.185.peg, g.2455.peg.412, 575594.3.184.peg, 575594.3.180_17.peg, 575594.3.806_21.peg, g.2455.peg.991

Subsystem: Lysine metabolism